Organism: Homo sapiens

Components:
IPO13 (Importin-13, UniProt O94829)
MON2 (Protein MON2 homolog, UniProt Q7Z3U7)

hu.MAP: huMAP3_08535.1
Evidence: machine learning method evidence used in automatic assertion (ECO:0008004)

Complex: Predicted complex IPO13-MON2
Complex Portal accession: CPX-17859